S-adenosyl-L-methionine biosynthesis in Rhodocyclus tenuis

Class: Amino-acid biosynthesis. Proteins placed by automatic annotation (unreviewed entries).

Sub-pathway: S-adenosyl-L-methionine from L-methionine
Step 1 of 1: methionine adenosyltransferase (EC 2.5.1.6). Genes: metK (GGD90_000440, A0A840G438)
  L-methionine + ATP + H2O = S-adenosyl-L-methionine + phosphate + diphosphate [RHEA:21080]
